Protein modification > phosphorylation > TKL protein kinase superfamily > URK kinase families > protein kinase (URK-3)
Asparagus officinalis, MapMan bin assignment (PLAZA 5.0)

Identifier: 18.4.1.29.3
Parent bin: Protein modification > phosphorylation > TKL protein kinase superfamily > URK kinase families

Genes assigned to this bin (1):
- evm.TU.AsparagusV1_04.2178.V1.1
